A KEGG organism pathway
Organism: Myotis brandtii (Brandt's bat) (Eukaryotes > Animals > Mammals > Chiroptera)
Derived from the reference map by orthology, which does not show that the pathway is active here.

Interactions and regulation (reference wiring, genes placed by orthology)
* Key: -> activation, -| inhibition, => induced expression, =| repressed expression, --- binding, -+- dissociation, ..> indirect effect, -/- lost interaction, ... state change.
* ADIPOQ ..> SLC2A4
* 102254396 [INS] -> INSR
* INSR -> IRS1; IRS1/IRS2/IRS4
* INSR ..> MAPK1/MAPK3
* IRS1/IRS2/IRS4 -> PIK3CA group (PIK3CA, PIK3CD, PIK3CB, PIK3R1, PIK3R2, PIK3R3)
* PIK3CA group ..> SLC2A4; MTOR; PRKCZ/102250265 [PRKCZ]/106726938 [PRKCZ]
* PRKCZ/102250265 [PRKCZ]/106726938 [PRKCZ] -| IRS1/IRS2/IRS4 (phosphorylation)
* MTOR -| IRS1/IRS2/IRS4 (phosphorylation)
* IRS1 -> PIK3CA group
* MAPK1/MAPK3 ..> IRS1/IRS2/IRS4
* TNF ..> IKBKB; MAPK8/MAPK9/MAPK10; MTOR
* MAPK8/MAPK9/MAPK10 -| IRS1/IRS2/IRS4 (phosphorylation)
* MAPK8/MAPK9/MAPK10 is linked to Fatty acid (relation type not given)
* IKBKB -| IRS1/IRS2/IRS4 (phosphorylation)
* IKBKB is linked to Fatty acid (relation type not given)
* SOCS1 group (SOCS1, SOCS2, SOCS3, SOCS4) -| IRS1/IRS2/IRS4; INSR
* PRKCE/PRKCD -| IRS1/IRS2/IRS4 (phosphorylation)
* PRKCE/PRKCD is linked to D-Glucose (relation type not given)
* PDX1 => 102254396 [INS]
* ABCC8 is linked to ATP (relation type not given)
* ABCC8 ..> CACNA1A group (CACNA1A, CACNA1B, CACNA1C, CACNA1D, CACNA1E, CACNA1G)
* CACNA1A group is linked to 102254396 [INS] via Calcium cation
* KCNJ11 is linked to ATP and Potassium cation (relation type not given)
* KCNJ11 ..> CACNA1A group
* MAFA => 102254396 [INS]
* SLC2A2 is linked to D-Glucose (relation type not given)
* HK1 group (HK1, HK2, HK3, HKDC1, GCK) is linked to D-Glucose (relation type not given)
* HK1 group ..> PKM/PKLR
* PKM/PKLR is linked to Pyruvate (relation type not given)

Genes
* HK1 (102243213): hexokinase 1 [K00844; EC 2.7.1.1]
* HK2 (102246049): hexokinase 2 [K00844; EC 2.7.1.1]
* HK3 (102259488): hexokinase 3 [K00844; EC 2.7.1.1]
* HKDC1 (102263651): hexokinase domain containing 1 [K00844; EC 2.7.1.1]
* PKM (102250192): pyruvate kinase, muscle [K00873; EC 2.7.1.40]
* PIK3CA (102239669): phosphatidylinositol-4,5-bisphosphate 3-kinase catalytic subunit alpha [K00922; EC 2.7.1.153]
* PIK3CD (102252921): phosphatidylinositol-4,5-bisphosphate 3-kinase catalytic subunit delta [K00922; EC 2.7.1.153]
* PIK3CB (102260487): phosphatidylinositol-4,5-bisphosphate 3-kinase catalytic subunit beta [K00922; EC 2.7.1.153]
* PIK3R1 (102242302): phosphoinositide-3-kinase regulatory subunit 1 [K02649]
* PIK3R2 (102253405): phosphoinositide-3-kinase regulatory subunit 2 [K02649]
* PIK3R3 (102258430): phosphoinositide-3-kinase regulatory subunit 3 [K02649]
* TNF (102246703): tumor necrosis factor [K03156]
* CACNA1A (102257882): calcium voltage-gated channel subunit alpha1 A [K04344]
* MAPK1 (102245641): mitogen-activated protein kinase 1 [K04371; EC 2.7.11.24]
* MAPK3 (102255250): mitogen-activated protein kinase 3 [K04371; EC 2.7.11.24]
* MAPK8 (102246292): mitogen-activated protein kinase 8 [K04440; EC 2.7.11.24]
* MAPK9 (102259984): mitogen-activated protein kinase 9 [K04440; EC 2.7.11.24]
* MAPK10 (102263026): mitogen-activated protein kinase 10 [K04440; EC 2.7.11.24]
* 102254396: insulin [K04526]
* INSR (102252005): insulin receptor [K04527; EC 2.7.10.1]
* SOCS1 (102248245): suppressor of cytokine signaling 1 [K04694]
* SOCS2 (102260836): suppressor of cytokine signaling 2 [K04695]
* SOCS3 (102252296): suppressor of cytokine signaling 3 [K04696]
* SOCS4 (102247430): suppressor of cytokine signaling 4 [K04697]
* CACNA1B (102245786): calcium voltage-gated channel subunit alpha1 B [K04849]
* CACNA1C (102240225): calcium voltage-gated channel subunit alpha1 C [K04850]
* CACNA1D (102259218): calcium voltage-gated channel subunit alpha1 D [K04851]
* CACNA1E (102258772): calcium voltage-gated channel subunit alpha1 E [K04852]
* CACNA1G (102248140): calcium voltage-gated channel subunit alpha1 G [K04854]
* KCNJ11 (102243336): potassium inwardly-rectifying channel subfamily J member 11 [K05004]
* ABCC8 (102251988): ATP binding cassette subfamily C member 8 [K05032]
* PRKCD (102256501): protein kinase C delta [K06068; EC 2.7.11.13]
* IRS2 (102249810): insulin receptor substrate 2 [K07187]
* SLC2A4 (102238939): solute carrier family 2 member 4 [K07191]
* MTOR (102241670): mechanistic target of rapamycin [K07203; EC 2.7.11.1]
* IKBKB (102261405): inhibitor of nuclear factor kappa B kinase subunit beta [K07209; EC 2.7.11.10]
* ADIPOQ (102245045): adiponectin [K07296]
* SLC2A2 (102257921): solute carrier family 2 member 2 [K07593]
* PDX1 (102243671): pancreatic and duodenal homeobox 1 [K07594]
* MAFA (106725897): MAF bZIP transcription factor A [K07595]
* PKLR (102255792): pyruvate kinase, liver and RBC [K12406; EC 2.7.1.40]
* GCK (102261259): glucokinase [K12407; EC 2.7.1.2]
* IRS1 (102247525): insulin receptor substrate 1 [K16172]
* IRS4 (102242347): insulin receptor substrate 4 [K17446]
* PRKCE (102263707): protein kinase C epsilon [K18050; EC 2.7.11.13]
* PRKCZ (102238785): protein kinase C zeta type [K18952; EC 2.7.11.13]
* 102250265: protein kinase C zeta type-like [K18952; EC 2.7.11.13]
* 106726938: protein kinase C zeta type-like [K18952; EC 2.7.11.13]

This pathway is Type II diabetes mellitus - Myotis brandtii (Brandt's bat).
KEGG pathway myb04930
Class: Human Diseases > Endocrine and metabolic disease
